One subsystem of Path2Models BMID000000140267, a genome-scale metabolic model of Korarchaeum cryptofilum (strain OPF8): 3 reactions and 3 genes.
The model assigns no subsystems; reactions are grouped by the KEGG pathway of their KEGG reaction, so a group may be only a fragment of its pathway. Arrows are two-way because the pipeline did not curate directions.

- H(+) + UDP + 3-D-Glucosyl-1,2-diacylglycerol <-> UDP-D-glucose(2-) + 1,2-diacyl-sn-glycerol in the intracellular. UDPglucose:1,2-diacylglycerol 3-D-glucosyltransferase (EC 2.4.1.157), encoded by KCR_RS01350 [Kcr_0258]. KEGG R02689.
- H(+) + sn-glycerol 3-phosphate(2-) + ADP <-> ATP + alditol in the intracellular. ATP:glycerol 3-phosphotransferase (EC 2.7.1.30), encoded by KCR_RS01555 [Kcr_0299] or MetaCyc_GH12_303_MONOMER. KEGG R00847.
- H2O + sn-glycerol 3-phosphate(2-) <-> alditol + phosphate in the intracellular. sn-glycerol-3-phosphate phosphohydrolase (EC 3.1.3.21), encoded by KCR_RS01555 [Kcr_0299]. KEGG R00841.

Genes: KCR_RS01350, KCR_RS01555, MetaCyc_GH12_303_MONOMER

Subsystem: Glycerolipid metabolism